MapMan bin: Photosynthesis > photophosphorylation > photosystem I > LHC-I complex > component LHCa5
Species: Trochodendron aralioides
Database: MapMan bin assignment (PLAZA 5.0)
Identifier: 1.1.4.1.5
Parent bin: Photosynthesis > photophosphorylation > photosystem I > LHC-I complex

Genes assigned to this bin (1):
- TAR376G0759
